One subsystem of EMBL GEMs Novosphingobium naphthalenivorans NBRC 102051, a genome-scale metabolic model of Novosphingobium naphthalenivorans NBRC 102051: 36 reactions and 29 genes.
The model file names no subsystems; reactions are grouped by the subsystem or pathway that their identifiers have in BiGG, VMH, KEGG or MetaCyc, so a group may be only a fragment of its pathway.

1. Adenosylmethionine decarboxylase, EC 4.1.1.50
   S-Adenosyl-L-methionine + H+ → S-Adenosylmethioninamine + CO2  (cytosol)
   Genes: WP_084384795.1

2. Spermidine synthase, EC 2.5.1.16
   S-Adenosylmethioninamine + Putrescine → 5-Methylthioadenosine + H+ + Spermidine  (cytosol)
   Genes: WP_067733461.1

3. Methylthioadenosine nucleosidase, EC 3.2.2.9
   5-Methylthioadenosine + H2O → 5-Methylthio-D-ribose + Adenine  (cytosol)
   Genes: WP_084384999.1

4. 5  methylthioadenosine phosphorylase, EC 2.4.2.28
   5-Methylthioadenosine + Phosphate → Adenine + 5-Methylthio-5-deoxy-D-ribose 1-phosphate  (cytosol)
   Genes: WP_084384735.1

5. 5-methylthioribose-1-phosphate isomerase, EC 5.3.1.23
   5-Methylthio-5-deoxy-D-ribose 1-phosphate ⇌ 5-Methylthio-5-deoxy-D-ribulose 1-phosphate  (cytosol)

6. 5-Methylthio-5-deoxy-D-ribulose 1-phosphate dehydratase, EC 4.2.1.109
   5-Methylthio-5-deoxy-D-ribulose 1-phosphate → H2O + 2,3-diketo-5-methylthio-1-phosphopentane  (cytosol)

7. 2 3 diketo 5 methylthio 1 phosphopentane degradation reaction
   3 H2O + 2,3-diketo-5-methylthio-1-phosphopentane → Formate + 6 H+ + Phosphate + 2-keto-4-methylthiobutyrate  (cytosol)

8. 2-keto-4-methylthiobutyrate transamination, EC 2.6.1.5, 2.6.1.57
   L-Glutamate + 2-keto-4-methylthiobutyrate → 2-Oxoglutarate + L-Methionine  (cytosol)
   Genes: WP_067734223.1

9. 4-aminobutyrate transaminase, EC 2.6.1.19
   4-Aminobutanoate + 2-Oxoglutarate → L-Glutamate + Succinic semialdehyde  (cytosol)

10. N-acetylglutamate synthase, EC 2.3.1.1
   Acetyl-CoA + L-Glutamate → N-Acetyl-L-glutamate + CoA + H+  (cytosol)
   Genes: WP_067733033.1

11. Acetylglutamate kinase, EC 2.7.2.8
   N-Acetyl-L-glutamate + ATP → N-Acetyl-L-glutamyl 5-phosphate + ADP  (cytosol)
   Genes: WP_067739135.1

12. N-acetyl-g-glutamyl-phosphate reductase, EC 1.2.1.38
   N-Acetyl-L-glutamate 5-semialdehyde + NADP+ + Phosphate ⇌ N-Acetyl-L-glutamyl 5-phosphate + H+ + NADPH  (cytosol)
   Genes: WP_067739165.1

13. Acetylornithine transaminase, EC 2.6.1.11
   N2-Acetyl-L-ornithine + 2-Oxoglutarate ⇌ N-Acetyl-L-glutamate 5-semialdehyde + L-Glutamate  (cytosol)
   Genes: WP_067732947.1

14. Glutamate 5-kinase, EC 2.7.2.11
   ATP + L-Glutamate → ADP + L-Glutamate 5-phosphate  (cytosol)
   Genes: WP_067734161.1

15. Glutamate-5-semialdehyde dehydrogenase, EC 1.2.1.41
   L-Glutamate 5-phosphate + H+ + NADPH → L-Glutamate 5-semialdehyde + NADP+ + Phosphate  (cytosol)
   Genes: WP_067732232.1

16. L-glutamate 5-semialdehyde dehydratase (spontaneous)
   L-Glutamate 5-semialdehyde → 1-Pyrroline-5-carboxylate + H+ + H2O  (cytosol)
   Genes: none (spontaneous)

17. 1-pyrroline-5-carboxylate dehydrogenase, EC 1.5.1.12
   1-Pyrroline-5-carboxylate + 2 H2O + NAD+ → L-Glutamate + H+ + NADH  (cytosol)
   Genes: WP_067733269.1

18. Pyrroline-5-carboxylate reductase, EC 1.5.1.2
   1-Pyrroline-5-carboxylate + 2 H+ + NADPH → NADP+ + L-Proline  (cytosol)
   Genes: WP_067734156.1

19. Proline dehydrogenase, EC 1.5.99.8
   FAD + L-Proline → 1-Pyrroline-5-carboxylate + FADH2 + H+  (cytosol)
   Genes: WP_067733269.1

20. Pyrroline-5-carboxylate reductase(nadh), EC 1.5.99.8
   1-Pyrroline-5-carboxylate + 2 H+ + NADH → NAD+ + L-Proline  (cytosol)
   Genes: WP_067734156.1

21. Succinate-semialdehyde dehydrogenase (NAD), EC 1.2.1.24
   H2O + NAD+ + Succinic semialdehyde → 2 H+ + NADH + Succinate  (cytosol)
   Genes: WP_051585688.1 or WP_067734318.1 or WP_067738978.1

22. Succinate-semialdehyde dehydrogenase (NADP), EC 1.2.1.79
   H2O + NADP+ + Succinic semialdehyde → 2 H+ + NADPH + Succinate  (cytosol)
   Genes: WP_051585688.1 or WP_067734318.1 or WP_067738978.1

23. Putrescine Transaminase, EC 2.6.1.82
   2-Oxoglutarate + Putrescine → 4-Aminobutanal + L-Glutamate  (cytosol)

24. Aminobutyraldehyde dehydrogenase, EC 1.2.1.3
   4-Aminobutanal + H2O + NAD+ → 4-Aminobutanoate + 2 H+ + NADH  (cytosol)
   Genes: WP_051585688.1

25. Succinylornithine transaminase, EC 2.6.1.81
   2-Oxoglutarate + N2-Succinyl-L-ornithine → L-Glutamate + N2-Succinyl-L-glutamate 5-semialdehyde  (cytosol)
   Genes: WP_067732947.1 or WP_067736756.1

26. Succinylglutamic semialdehyde dehydrogenase, EC 1.2.1.71
   H2O + NAD+ + N2-Succinyl-L-glutamate 5-semialdehyde → 2 H+ + NADH + N2-Succinyl-L-glutamate  (cytosol)
   Genes: WP_084385039.1

27. Succinylglutamate desuccinylase, EC 3.5.1.96
   H2O + N2-Succinyl-L-glutamate → L-Glutamate + Succinate  (cytosol)

28. Aminopeptidase (pro-gly)
   H2O + L-Prolinylglycine → Glycine + L-Proline  (cytosol)
   Genes: WP_067733588.1 or WP_067736349.1 or WP_067739163.1

29. Carbamoyl-phosphate synthase (glutamine-hydrolysing), EC 6.3.5.5
   2 ATP + L-Glutamine + H2O + Bicarbonate → 2 ADP + Carbamoyl phosphate + L-Glutamate + 2 H+ + Phosphate  (cytosol)
   Genes: WP_067732748.1 or WP_067732751.1 or (WP_067732748.1 and WP_067732751.1)

30. Ornithine carbamoyltransferase, EC 2.1.3.3
   Carbamoyl phosphate + Ornithine ⇌ L-Citrulline + H+ + Phosphate  (cytosol)
   Genes: WP_067732946.1

31. Argininosuccinate synthase, EC 6.3.4.5
   L-Aspartate + ATP + L-Citrulline → AMP + N(omega)-(L-Arginino)succinate + H+ + Diphosphate  (cytosol)
   Genes: WP_067738197.1

32. Argininosuccinate lyase, EC 4.3.2.1
   N(omega)-(L-Arginino)succinate ⇌ L-Arginine + Fumarate  (cytosol)
   Genes: WP_067734963.1

33. Arginine succinyltransferase, EC 2.3.1.109
   L-Arginine + Succinyl-CoA → CoA + H+ + N2-Succinyl-L-arginine  (cytosol)
   Genes: WP_067736750.1

34. Succinylarginine dihydrolase, EC 3.5.3.23
   2 H+ + 2 H2O + N2-Succinyl-L-arginine → CO2 + 2 Ammonium + N2-Succinyl-L-ornithine  (cytosol)
   Genes: WP_067732947.1 or WP_067736756.1

35. Ornithine cyclodeaminase, EC 4.3.1.12
   Ornithine → Ammonium + L-Proline  (cytosol)
   Genes: WP_067738777.1

36. Ornithine Decarboxylase, EC 4.1.1.17
   H+ + Ornithine → CO2 + Putrescine  (cytosol)
   Genes: WP_067733162.1

Subsystem: Arginine and proline metabolism